A KEGG organism pathway
Organism: Vitis riparia (riverbank grape) (Eukaryotes > Plants > Eudicots > Grape family)
The steps and any description are KEGG's general ones. This genome's genes are matched to them by orthology.

[Genes]
117907993: U1 spliceosomal RNA [K14276]
117913719: U1 spliceosomal RNA [K14276]
117913720: U1 spliceosomal RNA [K14276]
117919479: U1 spliceosomal RNA [K14276]
117926143: U1 spliceosomal RNA [K14276]
117926148: U1 spliceosomal RNA [K14276]
117926154: U1 spliceosomal RNA [K14276]
117926161: U1 spliceosomal RNA [K14276]
117926168: U1 spliceosomal RNA [K14276]
117926214: U1 spliceosomal RNA [K14276]
117926282: U1 spliceosomal RNA [K14276]
117926331: U1 spliceosomal RNA [K14276]
117926337: U1 spliceosomal RNA [K14276]
117929408: U1 spliceosomal RNA [K14276]
117931464: U1 spliceosomal RNA [K14276]
117905281: U2 spliceosomal RNA [K14277]
117908004: U2 spliceosomal RNA [K14277]
117908083: U2 spliceosomal RNA [K14277]
117908091: U2 spliceosomal RNA [K14277]
117908097: U2 spliceosomal RNA [K14277]
117908104: U2 spliceosomal RNA [K14277]
117908112: U2 spliceosomal RNA [K14277]
117908120: U2 spliceosomal RNA [K14277]
117908127: U2 spliceosomal RNA [K14277]
117908134: U2 spliceosomal RNA [K14277]
117908141: U2 spliceosomal RNA [K14277]
117908147: U2 spliceosomal RNA [K14277]
117908155: U2 spliceosomal RNA [K14277]
117908163: U2 spliceosomal RNA [K14277]
117908170: U2 spliceosomal RNA [K14277]
117908178: U2 spliceosomal RNA [K14277]
117908183: U2 spliceosomal RNA [K14277]
117908187: U2 spliceosomal RNA [K14277]
117908195: U2 spliceosomal RNA [K14277]
117908233: U2 spliceosomal RNA [K14277]
117908262: U2 spliceosomal RNA [K14277]
117908268: U2 spliceosomal RNA [K14277]
117909688: U2 spliceosomal RNA [K14277]
117915483: U2 spliceosomal RNA [K14277]
117915496: U2 spliceosomal RNA [K14277]
117915498: U2 spliceosomal RNA [K14277]
117925779: U2 spliceosomal RNA [K14277]
117931476: U2 spliceosomal RNA [K14277]
117932843: U2 spliceosomal RNA [K14277]
117908031: U4 spliceosomal RNA [K14278]
117911927: U4 spliceosomal RNA [K14278]
117913721: U4 spliceosomal RNA [K14278]
117913722: U4 spliceosomal RNA [K14278]
117921373: U4 spliceosomal RNA [K14278]
117905282: U5 spliceosomal RNA [K14279]
117905283: U5 spliceosomal RNA [K14279]
117907994: U5 spliceosomal RNA [K14279]
117909700: U5 spliceosomal RNA [K14279]
117917162: U5 spliceosomal RNA [K14279]
117917163: U5 spliceosomal RNA [K14279]
117917189: U5 spliceosomal RNA [K14279]
117917191: U5 spliceosomal RNA [K14279]
117921374: U5 spliceosomal RNA [K14279]
117925780: U5 spliceosomal RNA [K14279]
117926188: U5 spliceosomal RNA [K14279]
117929414: U5 spliceosomal RNA [K14279]
117932827: U5 spliceosomal RNA [K14279]
117932828: U5 spliceosomal RNA [K14279]
117932844: U5 spliceosomal RNA [K14279]
117932845: U5 spliceosomal RNA [K14279]
117909705: U6 spliceosomal RNA [K14280]
117909706: U6 spliceosomal RNA [K14280]
117911931: U6 spliceosomal RNA [K14280]
117917165: U6 spliceosomal RNA [K14280]
117917166: U6 spliceosomal RNA [K14280]
117917167: U6 spliceosomal RNA [K14280]
117917168: U6 spliceosomal RNA [K14280]
117917169: U6 spliceosomal RNA [K14280]
117919474: U6 spliceosomal RNA [K14280]
117919475: U6 spliceosomal RNA [K14280]
117925781: U6 spliceosomal RNA [K14280]
117909316: splicing factor-like protein 1 [K13095]
117916188: proline-rich protein 36-like [K13095]
117928050: splicing factor-like protein 1 [K13095]
117928283: splicing factor-like protein 1 [K13095]
117933346: splicing factor-like protein 1 [K13095]
117934259: splicing factor-like protein 1 [K13095]
117906730: splicing factor U2af small subunit B-like [K12836]
117920411: splicing factor U2af small subunit B-like [K12836]
117912629: splicing factor U2af large subunit B isoform X1 [K12837]
117914340: uncharacterized protein LOC117914340 [K12837]
117924392: splicing factor U2af large subunit B-like isoform X1 [K12837]
117911077: DEAD-box ATP-dependent RNA helicase 42 [K12811; EC 5.6.2.7]
117912607: DEAD-box ATP-dependent RNA helicase 15 [K12812; EC 5.6.2.7]
117922058: DEAD-box ATP-dependent RNA helicase 15-like [K12812; EC 5.6.2.7]
117922016: DEAD-box ATP-dependent RNA helicase 21 [K12858; EC 5.6.2.7]
117914793: LOW QUALITY PROTEIN: DExH-box ATP-dependent RNA helicase DExH12-like [K12854; EC 5.6.2.6]
117925147: 110 kDa U5 small nuclear ribonucleoprotein component CLO [K12852]
117905172: pre-mRNA-splicing factor ATP-dependent RNA helicase DEAH1 isoform X1 [K12813; EC 5.6.2.6]
117922238: protein MOS2-like [K13101]
117912853: pre-mRNA-splicing factor CWC25 homolog isoform X1 [K28450]
117918785: splicing factor YJU2-like isoform X1 [K28527]
117911547: pre-mRNA-splicing factor ATP-dependent RNA helicase DEAH7 [K12815; EC 5.6.2.6]
117918472: pre-mRNA-processing factor 17 isoform X1 [K12816]
117904663: pre-mRNA-splicing factor 18 [K12817]
117914510: pre-mRNA-splicing factor SLU7 [K12819]
117918592: ATP-dependent RNA helicase DEAH11, chloroplastic-like [K12818; EC 5.6.2.6]
117919724: probable pre-mRNA-splicing factor ATP-dependent RNA helicase DEAH5 [K12818; EC 5.6.2.6]
117919725: LOW QUALITY PROTEIN: probable pre-mRNA-splicing factor ATP-dependent RNA helicase DEAH5 [K12818; EC 5.6.2.6]
117921436: probable pre-mRNA-splicing factor ATP-dependent RNA helicase DEAH4 isoform X1 [K12818; EC 5.6.2.6]
117926914: pre-mRNA-splicing factor ATP-dependent RNA helicase DEAH10 isoform X1 [K12818; EC 5.6.2.6]
117918448: probable pre-mRNA-splicing factor ATP-dependent RNA helicase DEAH2 isoform X1 [K12820; EC 5.6.2.6]
117928561: small nuclear ribonucleoprotein-associated proteins B and B' [K11086]
117908554: small nuclear ribonucleoprotein SmD1a-like [K11087]
117917396: small nuclear ribonucleoprotein SmD1a [K11087]
117918008: small nuclear ribonucleoprotein Sm D2-like [K11096]
117925852: probable small nuclear ribonucleoprotein Sm D2 [K11096]
117906554: small nuclear ribonucleoprotein SmD3b-like [K11088]
117911360: small nuclear ribonucleoprotein SmD3b-like [K11088]
117904750: small nuclear ribonucleoprotein E-like [K11097]
117917516: probable small nuclear ribonucleoprotein F [K11098]
117921344: probable small nuclear ribonucleoprotein G [K11099]
117912023: U1 small nuclear ribonucleoprotein 70 kDa [K11093]
117917375: U1 small nuclear ribonucleoprotein A [K11091]
117918685: U1 small nuclear ribonucleoprotein C [K11095]
117905955: pre-mRNA-processing protein 40A isoform X1 [K12821]
117912370: RNA-binding protein 25 isoform X1 [K12822]
117913956: DEAD-box ATP-dependent RNA helicase 46 isoform X1 [K12823; EC 5.6.2.7]
117916390: DEAD-box ATP-dependent RNA helicase 20-like [K12823; EC 5.6.2.7]
117922503: DEAD-box ATP-dependent RNA helicase 20 [K12823; EC 5.6.2.7]
117929709: LOW QUALITY PROTEIN: ATP-dependent RNA helicase-like protein DB10 [K12823; EC 5.6.2.7]
117934428: DEAD-box ATP-dependent RNA helicase 20 [K12823; EC 5.6.2.7]
117925100: pre-mRNA-processing protein 40C isoform X1 [K12824]
117926514: transcription initiation factor TFIID subunit 15b isoform X1 [K13098]
117916433: LOW QUALITY PROTEIN: U2 small nuclear ribonucleoprotein A' [K11092]
117915581: U2 small nuclear ribonucleoprotein B'' 2-like [K11094]
117915613: U2 small nuclear ribonucleoprotein B'' 2-like [K11094]
117923056: probable splicing factor 3A subunit 1 [K12825]
117920425: splicing factor 3A subunit 2-like [K12826]
117920426: splicing factor 3A subunit 2-like isoform X1 [K12826]
117933039: splicing factor SF3a60 homolog [K12827]
117919717: splicing factor 3B subunit 1 [K12828]
117923816: splicing factor 3B subunit 2 [K12829]
117919605: pre-mRNA-splicing factor prp12 isoform X1 [K12830]
117927502: spliceosome-associated protein 130 A [K12830]
117907021: RNA-binding protein 7-like isoform X1 [K12831]
117907042: RNA-binding protein 7-like isoform X1 [K12831]
117913520: splicing factor 3B subunit 4 [K12831]
117927296: RNA-binding protein 7-like [K12831]
117930535: splicing factor 3B subunit 4-like [K12831]
117915061: uncharacterized protein At4g14342 isoform X1 [K12832]
117915573: splicing factor 3B subunit 6-like protein [K12833]
117915633: PHD finger-like domain-containing protein 5A [K12834]
117919890: PHD finger-like domain-containing protein 5A isoform X1 [K12834]
117918338: DEAD-box ATP-dependent RNA helicase 24 isoform X1 [K12835; EC 5.6.2.7]
117926866: survival of motor neuron-related-splicing factor 30 isoform X1 [K12839]
117923734: DNA-damage-repair/toleration protein DRT111, chloroplastic [K12840]
117912252: protein RRC1 isoform X1 [K12842]
117918468: sm-like protein LSM2 [K12621]
117906796: sm-like protein LSM3B [K12622]
117919326: probable U6 snRNA-associated Sm-like protein LSm4 [K12623]
117931382: probable U6 snRNA-associated Sm-like protein LSm4 isoform X1 [K12623]
117915389: sm-like protein LSM5 [K12624]
117914356: sm-like protein LSM36B [K12625]
117927553: sm-like protein LSM7 [K12626]
117933094: sm-like protein LSM8 [K12627]
117928580: protein RDM16 isoform X1 [K12843]
117920874: U4/U6 small nuclear ribonucleoprotein PRP4-like protein [K12662]
117927688: peptidyl-prolyl cis-trans isomerase CYP22 [K09567; EC 5.2.1.8]
117927716: peptidyl-prolyl cis-trans isomerase CYP22 [K09567; EC 5.2.1.8]
117919049: U4/U6 small nuclear ribonucleoprotein Prp31 homolog [K12844]
117924525: NHP2-like protein 1 [K12845]
117927671: NHP2-like protein 1 [K12845]
117926701: protein STABILIZED1 [K12855]
117921699: pre-mRNA-processing-splicing factor 8A [K12856]
117915403: U5 small nuclear ribonucleoprotein 40 kDa protein [K12857]
117915374: thioredoxin-like protein YLS8 [K12859]
117925606: U4/U6.U5 small nuclear ribonucleoprotein 27 kDa protein [K12846]
117924083: U4/U6.U5 tri-snRNP-associated protein 2 [K12847]
117912862: SART-1 family protein DOT2-like [K11984]
117924979: SART-1 family protein DOT2-like isoform X1 [K11984]
117930635: zinc finger matrin-type protein 2 [K12848]
117930958: pre-mRNA-splicing factor 38 [K12849]
117912600: pre-mRNA splicing factor SR-like 1 isoform X1 [K12850]
117914128: pre-mRNA-processing factor 19-like [K10599; EC 2.3.2.27]
117931415: cell division cycle 5-like protein [K12860]
117905056: pre-mRNA-splicing factor SPF27 homolog [K12861]
117914320: protein pleiotropic regulatory locus 1-like [K12862]
117908494: protein CWC15 homolog isoform X1 [K12863]
117913674: beta-catenin-like protein 1 [K12864]
117928633: beta-catenin-like protein 1 [K12864]
117904492: stromal 70 kDa heat shock-related protein, chloroplastic [K03283]
117907484: stromal 70 kDa heat shock-related protein, chloroplastic-like [K03283]
117916050: heat shock cognate 70 kDa protein 2 [K03283]
117916350: heat shock cognate 70 kDa protein 2-like [K03283]
117920489: heat shock cognate 70 kDa protein 2-like [K03283]
117925243: heat shock 70 kDa protein [K03283]
117928075: heat shock cognate 70 kDa protein 2-like [K03283]
117928188: heat shock cognate 70 kDa protein-like [K03283]
117920877: uncharacterized protein LOC117920877 [K12865]
117924848: SNW/SKI-interacting protein A [K06063]
117923771: pre-mRNA-splicing factor SYF1 [K12867]
117908870: pre-mRNA-splicing factor syf2 [K12868]
117933538: crooked neck-like protein 1 [K12869]
117912786: pre-mRNA-splicing factor ISY1 homolog [K12870]
117920505: peptidyl-prolyl cis-trans isomerase CYP18-2 [K12733; EC 5.2.1.8]
117933481: coiled-coil domain-containing protein 12 [K12871]
117916458: zinc finger CCCH domain-containing protein 49 [K12872]
117913838: protein BUD31 homolog 2 [K12873]
117919898: RNA helicase aquarius-like [K12874]
117928924: RNA helicase aquarius-like [K12874]
117929372: BUD13 homolog [K13106]
117916154: zinc finger CCCH domain-containing protein 25-like isoform X1 [K13107]
117927012: FHA domain-containing protein DDL isoform X1 [K13108]
117906620: uncharacterized protein LOC117906620 isoform X1 [K12875]
117917400: apoptotic chromatin condensation inducer in the nucleus isoform X1 [K12875]
117916056: eukaryotic initiation factor 4A-3 [K13025; EC 5.6.2.7]
117913111: RNA-binding protein Y14 [K12876]
117909563: protein mago nashi homolog 2 [K12877]
117927479: THO complex subunit 1-like isoform X1 [K12878]
117929199: THO complex subunit 1 [K12878]
117911491: THO complex subunit 2 [K12879]
117909221: THO complex subunit 3 [K12880]
117916225: THO complex subunit 4A isoform X1 [K12881]
117929403: THO complex subunit 4A-like [K12881]
117929790: THO complex subunit 4D isoform X1 [K12881]
117906757: THO complex subunit 5B isoform X1 [K13174]
117917143: nuclear cap-binding protein subunit 1 isoform X1 [K12882]
117927204: nuclear cap-binding protein subunit 2 isoform X1 [K12883]
117904946: glycine-rich RNA-binding protein blt801 [K12741]
117907240: heterogeneous nuclear ribonucleoprotein 1-like [K12741]
117908997: heterogeneous nuclear ribonucleoprotein 1 [K12741]
117909373: UBP1-associated protein 2C [K12741]
117915830: UBP1-associated protein 2A-like [K12741]
117916737: UBP1-associated protein 2A-like [K12741]
117918893: UBP1-associated protein 2B-like [K12741]
117920210: UBP1-associated protein 2A [K12741]
117921115: UBP1-associated protein 2C-like isoform X1 [K12741]
117922722: heterogeneous nuclear ribonucleoprotein 1 [K12741]
117927365: heterogeneous nuclear ribonucleoprotein 1-like [K12741]
117918421: serine/arginine-rich-splicing factor SR34-like [K12890]
117930712: serine/arginine-rich splicing factor SR30-like isoform X1 [K12890]
117933906: serine/arginine-rich splicing factor SR34A [K12890]
117906551: serine/arginine-rich splicing factor SC35-like [K12891]
117925834: serine/arginine-rich splicing factor SC35-like [K12891]
117932304: serine/arginine-rich splicing factor RS31 isoform X1 [K12893]
117932306: serine/arginine-rich splicing factor RS41-like isoform X1 [K12893]
117933542: serine/arginine-rich splicing factor RS41 isoform X1 [K12893]
117912774: serine/arginine-rich splicing factor RSZ22-like isoform X1 [K12896]
117913171: serine/arginine-rich splicing factor RSZ21A isoform X1 [K12896]
117920292: serine/arginine-rich splicing factor RS2Z32 isoform X1 [K12896]
117929109: serine/arginine-rich splicing factor RS2Z32-like isoform X1 [K12896]
117912677: serine/arginine-rich splicing factor SR45a [K12897]
117934057: serine/arginine-rich splicing factor SR45a-like [K12897]
117915864: serine/arginine-rich SC35-like splicing factor SCL33 [K12900]
117928529: serine/arginine-rich SC35-like splicing factor SCL30A isoform X1 [K12900]
117928828: serine/arginine-rich SC35-like splicing factor SCL30 [K12900]
117930363: serine/arginine-rich SC35-like splicing factor SCL28 [K12900]

The pathway described above: Spliceosome - Vitis riparia (riverbank grape)
KEGG pathway vri03040
Class: Genetic Information Processing > Transcription
